Sphingolipid metabolism in Nicotiana sylvestris

Class: Lipid metabolism. Proteins placed by automatic annotation (unreviewed entries).

Other members. Genes: LOC104218110 (A0A1U7VFH8), LOC104213613 (A0A1U7VHW1)
